Organism: Oryza glaberrima
Source: PlantRegMap
Method: promoter motif matches that lie in conserved elements or pass the FunTFBS conservation filter

Targets with a functional binding site (FunTFBS) (27):
ORGLA01G0190200, EPlOGLG00000033395, EPlOGLG00000024810, ORGLA02G0163300, EPlOGLG00000013301, EPlOGLG00000035215, ORGLA03G0367200, EPlOGLG00000001844, ORGLA01G0290600, EPlOGLG00000010246, ORGLA05G0151400, EPlOGLG00000022899, ORGLA05G0186800, EPlOGLG00000032305, EPlOGLG00000013129, EPlOGLG00000029482, ORGLA05G0014100, ORGLA04G0138800, EPlOGLG00000018594, ORGLA10G0084000, ORGLA08G0075200, ORGLA02G0052600, ORGLA07G0174200, ORGLA01G0076000, ORGLA06G0223400,
ORGLA10G0115100, ORGLA11G0089000

Targets with a motif in a conserved element (194):
EPlOGLG00000000014, EPlOGLG00000000015, EPlOGLG00000000016, EPlOGLG00000000017, EPlOGLG00000000028, EPlOGLG00000000029, EPlOGLG00000000059, EPlOGLG00000000060, EPlOGLG00000000150, EPlOGLG00000000157, EPlOGLG00000001050, EPlOGLG00000001094, EPlOGLG00000001260, EPlOGLG00000001264, EPlOGLG00000001888, EPlOGLG00000001940, EPlOGLG00000002332, EPlOGLG00000002743, EPlOGLG00000004005, EPlOGLG00000004522, EPlOGLG00000005397, EPlOGLG00000005612, EPlOGLG00000005724, EPlOGLG00000005816, EPlOGLG00000006515,
EPlOGLG00000006720, EPlOGLG00000007047, EPlOGLG00000007197, EPlOGLG00000007575, EPlOGLG00000008721, EPlOGLG00000009326, EPlOGLG00000009867, EPlOGLG00000010250, EPlOGLG00000010275, EPlOGLG00000011495, EPlOGLG00000011564, EPlOGLG00000011603, EPlOGLG00000011772, EPlOGLG00000013664, EPlOGLG00000014021, EPlOGLG00000015749, EPlOGLG00000015997, EPlOGLG00000016087, EPlOGLG00000016576, EPlOGLG00000017444, EPlOGLG00000018045, EPlOGLG00000018169, EPlOGLG00000018250, EPlOGLG00000018477, EPlOGLG00000018607,
EPlOGLG00000019812, EPlOGLG00000020331, EPlOGLG00000020725, EPlOGLG00000022414, EPlOGLG00000023159, EPlOGLG00000024523, EPlOGLG00000024744, EPlOGLG00000025850, EPlOGLG00000026162, EPlOGLG00000026929, EPlOGLG00000027715, EPlOGLG00000027790, EPlOGLG00000027809, EPlOGLG00000028405, EPlOGLG00000028485, EPlOGLG00000028634, EPlOGLG00000028763, EPlOGLG00000028941, EPlOGLG00000030110, EPlOGLG00000030197, EPlOGLG00000030377, EPlOGLG00000030432, EPlOGLG00000030628, EPlOGLG00000031263, EPlOGLG00000032222,
EPlOGLG00000032228, EPlOGLG00000034829, EPlOGLG00000035137, EPlOGLG00000035248, EPlOGLG00000035780, EPlOGLG00000036454, EPlOGLG00000036631, EPlOGLG00000036651, EPlOGLG00000037174, EPlOGLG00000037564, EPlOGLG00000038522, EPlOGLG00000038548, EPlOGLG00000039480, EPlOGLG00000039747, EPlOGLG00000039889, EPlOGLG00000040422, EPlOGLG00000041071, G15, ndhB, ORGLA01G0037700, ORGLA01G0069500, ORGLA01G0069600, ORGLA01G0075000, ORGLA01G0083800, ORGLA01G0107600,
ORGLA01G0118900, ORGLA01G0155000, ORGLA01G0174200, ORGLA01G0213500, ORGLA01G0230600, ORGLA01G0257200, ORGLA01G0259600, ORGLA01G0313900, ORGLA01G0334500, ORGLA02G0027100, ORGLA02G0205300, ORGLA02G0215800, ORGLA02G0242400, ORGLA02G0243800, ORGLA02G0249200, ORGLA02G0263400, ORGLA02G0294700, ORGLA02G0298100, ORGLA03G0004000, ORGLA03G0058800, ORGLA03G0062100, ORGLA03G0113400, ORGLA03G0128500, ORGLA03G0143900, ORGLA03G0173400,
ORGLA03G0206200, ORGLA03G0254100, ORGLA03G0310300, ORGLA03G0312500, ORGLA03G0332000, ORGLA03G0334000, ORGLA03G0337500, ORGLA03G0363700, ORGLA03G0395500, ORGLA03G0396500, ORGLA03G0413300, ORGLA04G0069500, ORGLA04G0092300, ORGLA04G0111400, ORGLA04G0126700, ORGLA04G0171100, ORGLA04G0180800, ORGLA04G0206300, ORGLA04G0215000, ORGLA04G0229300, ORGLA04G0264500, ORGLA05G0032500, ORGLA05G0032800, ORGLA05G0057400, ORGLA05G0083400,
ORGLA05G0123500, ORGLA05G0138500, ORGLA05G0178200, ORGLA05G0203200, ORGLA05G0207900, ORGLA05G0229000, ORGLA05G0232100, ORGLA05G0239700, ORGLA06G0139900, ORGLA06G0144800, ORGLA06G0173200, ORGLA06G0184100, ORGLA06G0207100, ORGLA06G0222400, ORGLA06G0231100, ORGLA06G0266300, ORGLA07G0065000, ORGLA07G0133900, ORGLA07G0153700, ORGLA07G0193400, ORGLA07G0210300, ORGLA07G0257500, ORGLA07G0259500, ORGLA08G0008700, ORGLA08G0133900,
ORGLA08G0160600, ORGLA08G0184700, ORGLA08G0225800, ORGLA08G0225900, ORGLA08G0229400, ORGLA09G0004500, ORGLA09G0080100, ORGLA09G0114300, ORGLA09G0131200, ORGLA09G0150500, ORGLA10G0089800, ORGLA10G0138000, ORGLA10G0141800, ORGLA10G0156500, ORGLA11G0164700, ORGLA11G0171200, ORGLA11G0194600, ORGLA12G0075200, rps8

Regulon: ORGLA10G0088000 targets
